MapMan bin: cell > contractile vacuole
Species: Physcomitrium patens
Database: MapMan bin assignment (MapMan 3, cosmoss V1.6)
Identifier: 31.8
Parent bin: cell

Genes assigned to this bin (11):
- Pp1s1_405V6.1
- Pp1s1_405V6.2
- Pp1s1_405V6.3
- Pp1s1_405V6.4
- Pp1s1_405V6.5
- Pp1s21_97V6.1
- Pp1s326_44V6.1
- Pp1s93_177V6.1
- Pp1s93_177V6.2
- Pp1s9_107V6.1
- Pp1s9_107V6.2
